# Otof
Organism: Mus musculus (translated from human by orthology)
Identifier: E9PYR6

Regulation collected from pathway and interaction resources:
1. Pgr (Progesterone receptor) induces transcription of Otof [HTRI, HTRIdb, DoRothEA confidence D; PMID 20034404]
2. Binding partners, no direction known: Rab8b [SPIKE; PMID 18772196]; Snap25 [SPIKE; PMID 17055430, 18287496, 19004828]; Syn1 [SPIKE; PMID 17055430, 18287496, 19004828]